Pathway: Chlorocyclohexane and chlorobenzene degradation - Herbiconiux salviae
KEGG pathway hea00361
Organism: Herbiconiux salviae (Prokaryotes > Bacteria > Actinomycetota > Herbiconiux)
Projected from a reference pathway through KEGG orthologs, so not all of it need apply to this organism.
Class: Metabolism > Xenobiotics biodegradation and metabolism

Reactions
2-Chloromaleylacetate => 2-Maleylacetate. 2-Chloromaleylacetate + NADH <=> 2-Maleylacetate + NAD+ + Cl- (R05355, EC 1.3.1.32). Catalysed by maleylacetate reductase: HL652_03100.
Benzene-1,2,4-triol => 2-Maleylacetate. Benzene-1,2,4-triol + Oxygen <=> 2-Maleylacetate (R03891, EC 1.13.11.37). Catalysed by hydroxyquinol 1,2-dioxygenase: HL652_06835.
2,5-Dichloro-carboxymethylenebut-2-en-4-olide => 2,5-Dichloro-4-oxohex-2-enedioate. 2,5-Dichloro-carboxymethylenebut-2-en-4-olide + H2O <=> 2,5-Dichloro-4-oxohex-2-enedioate (R06835, EC 3.1.1.45). Catalysed by carboxymethylenebutenolidase: HL652_18575.
2,5-Dichloro-4-oxohex-2-enedioate => 2-Chloro-3-oxoadipate. 2,5-Dichloro-4-oxohex-2-enedioate + 2 NADH + 2 H+ <=> 2-Chloro-3-oxoadipate + Hydrochloric acid + 2 NAD+ (R06848, EC 1.3.1.32). Catalysed by maleylacetate reductase: HL652_03100.
cis-2-Chloro-4-carboxymethylenebut-2-en-1,4-olide => 2-Chloromaleylacetate. cis-2-Chloro-4-carboxymethylenebut-2-en-1,4-olide + H2O <=> 2-Chloromaleylacetate (R05511, EC 3.1.1.45). Catalysed by carboxymethylenebutenolidase: HL652_18575.
trans-4-Carboxymethylenebut-2-en-4-olide => 2-Maleylacetate. trans-4-Carboxymethylenebut-2-en-4-olide + H2O <=> 2-Maleylacetate (R06838, EC 3.1.1.45). Catalysed by carboxymethylenebutenolidase: HL652_18575.
cis-4-Carboxymethylenebut-2-en-4-olide => 2-Maleylacetate. cis-4-Carboxymethylenebut-2-en-4-olide + H2O <=> 2-Maleylacetate (R03893, EC 3.1.1.45). Catalysed by carboxymethylenebutenolidase: HL652_18575.
Protoanemonin => cis-Acetylacrylate. Protoanemonin + H2O <=> cis-Acetylacrylate (R05510, EC 3.1.1.45). Catalysed by carboxymethylenebutenolidase: HL652_18575.
4-Chlorocatechol => 5-Chloro-2-hydroxymuconic semialdehyde. 4-Chlorocatechol + Oxygen <=> 5-Chloro-2-hydroxymuconic semialdehyde (R05406, EC 1.13.11.2). Catalysed by catechol 2,3-dioxygenase: HL652_15950.
2,3,5-Trichlorodienelactone => 2,3,5-Trichloromaleylacetate. 2,3,5-Trichlorodienelactone + H2O <=> 2,3,5-Trichloromaleylacetate (R09136, EC 3.1.1.45). Catalysed by carboxymethylenebutenolidase: HL652_18575.
2,3,5-Trichloromaleylacetate => 2,4-Dichloro-3-oxoadipate. 2,3,5-Trichloromaleylacetate + 2 NADH + 2 H+ <=> 2,4-Dichloro-3-oxoadipate + 2 NAD+ + Hydrochloric acid (R09137, EC 1.3.1.32). Catalysed by maleylacetate reductase: HL652_03100.
2,3,5-Trichloromaleylacetate => 2,4-Dichloro-3-oxoadipate. 2,3,5-Trichloromaleylacetate + 2 NADPH + 2 H+ <=> 2,4-Dichloro-3-oxoadipate + 2 NADP+ + Hydrochloric acid (R09138, EC 1.3.1.32). Catalysed by maleylacetate reductase: HL652_03100.
